Complement and coagulation cascades - Pan troglodytes (chimpanzee)
KEGG pathway ptr04610
Organism: Pan troglodytes (chimpanzee) (Eukaryotes > Animals > Mammals > Primates)
Projected from a reference pathway through KEGG orthologs, so not all of it need apply to this organism.
Class: Organismal Systems > Immune system

The complement system is a proteolytic cascade in blood plasma and a mediator of innate immunity, a nonspecific defense mechanism against pathogens. There are three pathways of complement activation: the classical pathway, the lectin pathway, and the alternative pathway. All of these pathways generate a crucial enzymatic activity that, in turn, generates the effector molecules of complement. The main consequences of complement activation are the opsonization of pathogens, the recruitment of inflammatory and immunocompetent cells, and the direct killing of pathogens. Blood coagulation is another series of proenzyme-to-serine protease conversions, culminating the formation of thrombin, the enzyme responsible for the conversion of soluble fibrinogen to the insoluble fibrin clot. Protease-activated receptors, such as those activated by thrombin, are members of G protein-coupled receptors and function as a mediator of innate immunity. The kallikrein-kinin system is an endogenous metabolic cascade, triggering of which results in the release of vasoactive kinins (bradykinin-related peptides). Kinin peptides are implicated in many physiological and pathological processes including the regulation of blood pressure and sodium homeostasis, inflammatory processes, and the cardioprotective effects of preconditioning.

Interactions and regulation (reference wiring, genes placed by orthology)
  F7 activates Coagulation factor VIIa.
  C3 activates Complement C3(H2O).
  The complex of Complement C3(H2O) + CFD activates Complement C3(H2O)/Complement factor Bb.
  Complement C3(H2O)/Complement factor Bb activates C3.
  C3 activates Complement component 3b.
  SERPINC1/SERPINA5 inhibits Coagulation factor IXa.
  The complex of Coagulation factor IXa + Coagulation factor VIIIa activates F10.
  F10 activates Coagulation factor Xa.
  The complex of VWF + F8 activates Coagulation factor VIIIa.
  SERPINC1/SERPING1/461302 [SERPING1] inhibits Coagulation factor XIa, Coagulation factor XIIa and Plasma kallikrein.
  Coagulation factor XIIa activates F11 and KLKB1.
  F11 activates Coagulation factor XIa.
  Coagulation factor XIa activates F9.
  F9 activates Coagulation factor IXa.
  KLKB1 activates Plasma kallikrein.
  Plasma kallikrein activates F12, KNG1 and PLG.
  F12 activates Coagulation factor XIIa.
  KNG1 activates Bradykinin.
  Bradykinin activates BDKRB1/BDKRB2.
  PLG activates Plasmin.
  Plasmin activates C3 and C5.
  C3 activates C3a anaphylatoxin.
  C3a anaphylatoxin activates C3AR1.
  C5 activates Complement component 5b and C5a anaphylatoxin.
  C5a anaphylatoxin activates C5AR1.
  SERPING1/461302 [SERPING1] inhibits C1QA group (C1QA, C1QB, C1QC, C1R, C1S) and the complex of MBL2/MBL1 + MASP1/MASP2.
  C1QA group activates C4A/462577 [C4] and C2.
  C4A/462577 [C4] activates Complement component 4b/Complement component 2a.
  Complement component 4b/Complement component 2a activates C3.
  C2 activates Complement component 4b/Complement component 2a.
  The complex of MBL2/MBL1 + MASP1/MASP2 activates C4A/462577 [C4] and C2.
  CFD activates the complex of Complement C3(H2O) + CFB.
  TFPI inhibits Coagulation factor VIIa and Coagulation factor Xa.
  The complex of F3 + Coagulation factor VIIa activates F10.
  The complex of Coagulation factor Xa + Coagulation factor Va activates F2.
  F2 activates Thrombin.
  Thrombin activates FGA/FGB/FGG, F13A1/F13B, F2R, F2RL2/F2RL3, CPB2, C3 and C5.
  F13A1/F13B activates Coagulation factor XIIIa.
  CPB2 inhibits Plasmin.
  FGA/FGB/FGG activates Fibrin.
  F5 activates Coagulation factor Va.
  SERPINA5 inhibits APC.
  APC inhibits SERPINE1 group (SERPINE1, SERPINB2, SERPINA5, SERPINE2).
  APC activates F2R.
  SERPINE1 group inhibits PLAT and PLAU.
  PLAU activates PLG and PLAUR.
  PLAT activates PLG.
  The complex of Complement component 3b + CFD activates Complement component 3b/Complement factor Bb.
  Complement component 3b/Complement factor Bb activates C3.
  CFD activates the complex of Complement component 3b + CFB.
  CFHR4/CFHR5/457604 [CFHR4] inhibits CFH.
  SERPINC1/SERPINA5 inhibits Coagulation factor Xa.
  The complex of Thrombin + THBD + PROCR activates PROC.
  PROC activates APC.
  The complex of APC + PROS1 inhibits Coagulation factor Va and Coagulation factor VIIIa.
  A2M inhibits PLAU.
  SERPINA1/SERPING1/461302 [SERPING1] inhibits PLAU.
  The complex of C4BPA group (C4BPA, C4BPB, CD46, 743313 [C4BPA]) + CFI activates Complement component 4b.
  Complement component 4b/Complement component 2a/Complement component 3b activates C5.
  Complement component 3b/Complement factor Bb activates C5.
  The complex of CFI + CFH/CR1/CD46 activates Complement component 3b.
  Complement component 3b activates VSIG4 and CR1.
  SERPINC1 group (SERPINC1, SERPINA5, SERPIND1, SERPINE2) inhibits Thrombin.
  A2M inhibits Thrombin.
  A2M inhibits Plasmin.
  SERPINF2 group (SERPINF2, SERPINA1, SERPINE2, SERPING1, 461302 [SERPING1]) inhibits Plasmin.
  CD59 inhibits Complement component 5b.
  The complex of CFI + CR1 activates Complement iC3b.
  Complement iC3b activates VSIG4, CR1, CR2, ITGAM/ITGB2 and ITGAX/ITGB2.
  Complement component 3d activates CR2.
  CLU inhibits Complement component 5b.
  VTN inhibits the complex of C6 group (C6, C7, C8A, C8B, C8G, C9) + Complement component 5b.

Genes
  CPB2 (452582): carboxypeptidase B2 [K01300; EC 3.4.17.20]
  F2 (451158): prothrombin isoform X1 [K01313; EC 3.4.21.5]
  F10 (107968009): coagulation factor X isoform X2 [K01314; EC 3.4.21.6]
  PLG (463117): plasminogen isoform X1 [K01315; EC 3.4.21.7]
  F7 (744785): coagulation factor VII isoform X2 [K01320; EC 3.4.21.21]
  F9 (465887): coagulation factor IX precursor [K01321; EC 3.4.21.22]
  F11 (461643): coagulation factor XI isoform X1 [K01323; EC 3.4.21.27]
  KLKB1 (471375): plasma kallikrein isoform X1 [K01324; EC 3.4.21.34]
  F12 (462304): coagulation factor XII isoform X2 [K01328; EC 3.4.21.38]
  C1R (466939): complement C1r subcomponent precursor [K01330; EC 3.4.21.41]
  C1S (451808): complement C1s subcomponent [K01331; EC 3.4.21.42]
  C2 (100608992): complement C2 [K01332; EC 3.4.21.43]
  CFI (471271): complement factor I isoform X1 [K01333; EC 3.4.21.45]
  CFD (455533): complement factor D [K01334; EC 3.4.21.46]
  CFB (494140): complement factor B precursor [K01335; EC 3.4.21.47]
  PLAT (472748): tissue-type plasminogen activator isoform X2 [K01343; EC 3.4.21.68]
  PROC (459593): vitamin K-dependent protein C isoform X1 [K01344; EC 3.4.21.69]
  PLAU (738078): urokinase-type plasminogen activator [K01348; EC 3.4.21.73]
  KNG1 (460916): kininogen-1 [K03898]
  F8 (473838): coagulation factor VIII [K03899]
  VWF (451773): von Willebrand factor [K03900]
  F3 (457038): tissue factor isoform X2 [K03901]
  F5 (457500): coagulation factor V (labile factor) [K03902]
  FGA (461559): fibrinogen alpha chain [K03903]
  FGB (461558): fibrinogen beta chain [K03904]
  FGG (461560): fibrinogen gamma chain isoform X2 [K03905]
  F13B (735857): coagulation factor XIII B polypeptide [K03906]
  THBD (469898): thrombomodulin [K03907]
  PROS1 (460533): protein S [K03908]
  TFPI (470603): tissue factor pathway inhibitor isoform X3 [K03909]
  A2M (465372): alpha-2-macroglobulin [K03910]
  SERPINC1 (457528): antithrombin-III isoform X1 [K03911]
  SERPIND1 (745390): heparin cofactor 2 [K03912]
  SERPINA5 (100610228): plasma serine protease inhibitor precursor [K03913]
  F2R (471510): proteinase-activated receptor 1 [K03914]
  BDKRB1 (100612769): B1 bradykinin receptor [K03915]
  BDKRB2 (467547): B2 bradykinin receptor isoform X1 [K03916]
  F13A1 (462413): coagulation factor XIII A chain [K03917; EC 2.3.2.13]
  SERPINE1 (472467): plasminogen activator inhibitor 1 [K03982]
  SERPINF2 (454412): alpha-2-antiplasmin isoform X1 [K03983]
  SERPINA1 (467541): alpha-1-antitrypsin [K03984]
  PLAUR (450103): urokinase plasminogen activator surface receptor precursor [K03985]
  C1QA (749231): complement C1q subcomponent subunit A [K03986]
  C1QB (469214): complement C1q subcomponent subunit B [K03987]
  C1QC (129135278): complement C1q subcomponent subunit C [K03988]
  C4A (100616513): complement C4-A precursor [K03989]
  462577: complement C4-A [K03989]
  C3 (455644): complement C3 [K03990]
  MBL2 (449582): mannose-binding lectin [K03991]
  MBL1 (741805): mannose-binding lectin [K03991]
  MASP1 (460925): mannan-binding lectin serine protease 1 isoform X5 [K03992; EC 3.4.21.-]
  MASP2 (107974877): mannan-binding lectin serine protease 2 isoform X1 [K03993; EC 3.4.21.104]
  C5 (464703): complement C5 isoform X7 [K03994]
  C6 (449612): complement component C6 isoform X1 [K03995]
  C7 (738238): complement component C7 isoform X1 [K03996]
  C8A (456886): complement component C8 alpha chain [K03997]
  C8B (456887): complement component C8 beta chain isoform X1 [K03998]
  C8G (100610119): complement component C8 gamma chain [K03999]
  C9 (100610175): complement component C9 isoform X3 [K04000]
  461302: plasma protease C1 inhibitor-like [K04001]
  SERPING1 (748148): plasma protease C1 inhibitor [K04001]
  C4BPA (457688): complement component 4 binding protein alpha [K04002]
  743313: complement component 4 binding protein alpha [K04002]
  C4BPB (744537): complement component 4 binding protein beta [K04003]
  CFH (457601): complement factor H isoform X1 [K04004]
  CD55 (744672): complement decay-accelerating factor isoform X9 [K04006]
  CD46 (469663): membrane cofactor protein isoform X1 [K04007]
  CD59 (739046): CD59 glycoprotein isoform X1 [K04008]
  C3AR1 (466942): C3a anaphylatoxin chemotactic receptor [K04009]
  C5AR1 (468931): C5a anaphylatoxin chemotactic receptor 1 isoform X2 [K04010]
  CR1 (449643): complement receptor type 1 precursor [K04011]
  CR2 (129135267): complement receptor type 2 isoform X1 [K04012]
  F2RL2 (100614246): proteinase-activated receptor 3 [K04235]
  F2RL3 (455829): proteinase-activated receptor 4 [K04236]
  VTN (738261): vitronectin [K06251]
  ITGAM (454069): integrin alpha-M precursor [K06461]
  ITGAX (454070): integrin alpha-X isoform X1 [K06462]
  ITGB2 (458607): integrin beta-2 precursor [K06464]
  PROCR (458198): endothelial protein C receptor isoform X2 [K06557]
  SERPINE2 (459980): glia-derived nexin isoform X1 [K16643]
  CLU (464075): clusterin isoform X2 [K17252]
  SERPINB2 (107969515): plasminogen activator inhibitor 2 [K19821]
  VSIG4 (465677): V-set and immunoglobulin domain-containing protein 4 [K19822]
  CFHR4 (735938): complement factor H-related protein 1/2/3 [K23815]
  457604: complement factor H-related protein 4 [K23816]
  CFHR5 (457605): complement factor H-related protein 5 [K23817]
  ADTRP (462435): androgen-dependent TFPI-regulating protein isoform X1 [K29010]
